Ubiquinone biosynthesis in Rhodoferax saidenbachensis

Class: Cofactor biosynthesis. Proteins placed by automatic annotation (unreviewed entries).

Member: 4-hydroxybenzoate polyprenyltransferase (EC 2.5.1.39). Genes: ubiA (RS694_02160, A0A1P8K662)
  all-trans-octaprenyl diphosphate + 4-hydroxybenzoate = 4-hydroxy-3-(all-trans-octaprenyl)benzoate + diphosphate [RHEA:27782]
Member: 2-methoxy-6-polyprenyl-1,4-benzoquinol methylase (EC 2.1.1.201); demethylmenaquinone methyltransferase (EC 2.1.1.163). Genes: ubiE (RS694_15870, A0A1P8KCW9)
  a 2-methoxy-6-(all-trans-polyprenyl)benzene-1,4-diol + S-adenosyl-L-methionine = a 5-methoxy-2-methyl-3-(all-trans-polyprenyl)benzene-1,4-diol + S-adenosyl-L-homocysteine + H(+) [RHEA:28286]
  a 2-demethylmenaquinol + S-adenosyl-L-methionine = a menaquinol + S-adenosyl-L-homocysteine + H(+) [RHEA:42640]
Member: 3-demethylubiquinol 3-O-methyltransferase (EC 2.1.1.64); 2-polyprenyl-6-hydroxyphenol methylase (EC 2.1.1.222). Genes: ubiG (RS694_06710, A0A1P8K8D1)
  a 3-demethylubiquinol + S-adenosyl-L-methionine = a ubiquinol + S-adenosyl-L-homocysteine + H(+) [RHEA:44380]
  a 3-(all-trans-polyprenyl)benzene-1,2-diol + S-adenosyl-L-methionine = a 2-methoxy-6-(all-trans-polyprenyl)phenol + S-adenosyl-L-homocysteine + H(+) [RHEA:31411]
Member: 3-demethoxyubiquinol 3-hydroxylase (EC 1.14.99.60). Genes: coq7 (RS694_04055, A0A1P8K714)
  a 5-methoxy-2-methyl-3-(all-trans-polyprenyl)benzene-1,4-diol + AH2 + O2 = a 3-demethylubiquinol + A + H2O [RHEA:50908]
Other members. Genes: ubiB (RS694_15855, A0A1P8KCV3)
